Ether lipid metabolism - Fusarium vanettenii
KEGG pathway nhe00565
Organism: Fusarium vanettenii (Eukaryotes > Fungi > Ascomycetes > Sordariomycetes)
Derived from the reference map by orthology, which does not show that the pathway is active here.
Class: Metabolism > Lipid metabolism

## Reactions
* O-1-Alk-1-enyl-2-acyl-sn-glycero-3-phosphoethanolamine => 1-(1-Alkenyl)-sn-glycero-3-phosphoethanolamine. O-1-Alk-1-enyl-2-acyl-sn-glycero-3-phosphoethanolamine + H2O <=> 1-(1-Alkenyl)-sn-glycero-3-phosphoethanolamine + Carboxylate (R07379, EC 3.1.1.4). Catalysed by TAG lipase / steryl ester hydrolase / phospholipase A2 / LPA acyltransferase: NECHADRAFT_48024; cytosolic phospholipase A2: NECHADRAFT_53807, NECHADRAFT_72303.
* O-1-Alk-1-enyl-2-acyl-sn-glycero-3-phosphoethanolamine => 1-Alkenyl-2-acylglycerol. O-1-Alk-1-enyl-2-acyl-sn-glycero-3-phosphoethanolamine + H2O <=> 1-Alkenyl-2-acylglycerol + Ethanolamine phosphate (R07381, EC 3.1.4.3). Catalysed by phospholipase C: NECHADRAFT_87247.
* O-1-Alk-1-enyl-2-acyl-sn-glycero-3-phosphoethanolamine <=> 1-Alkenyl-2-acylglycerol. O-1-Alk-1-enyl-2-acyl-sn-glycero-3-phosphoethanolamine + CMP <=> 1-Alkenyl-2-acylglycerol + CDP-ethanolamine (R07384, EC 2.7.8.1). Catalysed by ethanolaminephosphotransferase: NECHADRAFT_103265, NECHADRAFT_35821.
* O-1-Alk-1-enyl-2-acyl-sn-glycero-3-phosphoethanolamine => 2-Acyl-1-(1-alkenyl)-sn-glycero-3-phosphate. O-1-Alk-1-enyl-2-acyl-sn-glycero-3-phosphoethanolamine + H2O <=> 2-Acyl-1-(1-alkenyl)-sn-glycero-3-phosphate + Ethanolamine (R07385, EC 3.1.4.4). Catalysed by phospholipase D1/2: NECHADRAFT_105470, NECHADRAFT_66296, NECHADRAFT_80347.
* 2-Acetyl-1-alkyl-sn-glycero-3-phosphocholine => 1-Organyl-2-lyso-sn-glycero-3-phosphocholine. 2-Acetyl-1-alkyl-sn-glycero-3-phosphocholine + H2O <=> 1-Organyl-2-lyso-sn-glycero-3-phosphocholine + Acetate (R04452, EC 3.1.1.47). Catalysed by platelet-activating factor acetylhydrolase: NECHADRAFT_49448, NECHADRAFT_61471; platelet-activating factor acetylhydrolase IB subunit alpha: NECHADRAFT_66115.
* 1-Organyl-2-lyso-sn-glycero-3-phosphocholine => 2-Acetyl-1-alkyl-sn-glycero-3-phosphocholine. Acetyl-CoA + 1-Organyl-2-lyso-sn-glycero-3-phosphocholine <=> CoA + 2-Acetyl-1-alkyl-sn-glycero-3-phosphocholine (R03437, EC 2.3.1.67). Catalysed by lysophospholipid acyltransferase: NECHADRAFT_70470.
* 1-Radyl-2-acyl-sn-glycero-3-phosphocholine => 1-Organyl-2-lyso-sn-glycero-3-phosphocholine. 1-Radyl-2-acyl-sn-glycero-3-phosphocholine + H2O <=> 1-Organyl-2-lyso-sn-glycero-3-phosphocholine + Carboxylate (R07387, EC 3.1.1.4). Catalysed by TAG lipase / steryl ester hydrolase / phospholipase A2 / LPA acyltransferase: NECHADRAFT_48024; cytosolic phospholipase A2: NECHADRAFT_53807, NECHADRAFT_72303.
* 1-Alkyl-2-acylglycerol => 1-Alkyl-2-acylglycerophosphoethanolamine. CDP-ethanolamine + 1-Alkyl-2-acylglycerol <=> CMP + 1-Alkyl-2-acylglycerophosphoethanolamine (R06364, EC 2.7.8.1). Catalysed by ethanolaminephosphotransferase: NECHADRAFT_103265, NECHADRAFT_35821.
* O-Alkylglycerone phosphate => 1-Alkyl-sn-glycero-3-phosphate. 1-Alkyl-sn-glycero-3-phosphate + NADP+ <=> O-Alkylglycerone phosphate + NADPH + H+ (R04360, EC 1.1.1.101). Catalysed by 1-acylglycerone phosphate reductase: NECHADRAFT_103294, NECHADRAFT_75956, NECHADRAFT_82446, NECHADRAFT_86494, NECHADRAFT_88119.

## Compounds on the reference map, across all species
sn-Glycero-3-phosphocholine; Plasmenylcholine; sn-Glycero-3-phosphoethanolamine; 2-Acetyl-1-alkyl-sn-glycero-3-phosphate; 1-Alkyl-sn-glycerol; 1-Alkyl-2-acylglycerol; Acylglycerone phosphate; 1-Alkenyl-2-acylglycerol; O-Alkylglycerone phosphate; 1-Alkyl-2-acetyl-sn-glycerol; 1-Alkyl-sn-glycero-3-phosphate; 1-Organyl-2-lyso-sn-glycero-3-phosphocholine; 1-O-Alkyl-2-acetyl-3-acyl-sn-glycerol; 1-Alkyl-2-acylglycerophosphoethanolamine; 1-(1-Alkenyl)-sn-glycero-3-phosphocholine; 2-Acetyl-1-alkyl-sn-glycero-3-phosphocholine; 1-(1-Alkenyl)-sn-glycero-3-phosphoethanolamine; O-1-Alk-1-enyl-2-acyl-sn-glycero-3-phosphoethanolamine; 1-Radyl-2-acyl-sn-glycero-3-phosphocholine; 2-Acyl-1-alkyl-sn-glycero-3-phosphate; 1-(1-Alkenyl)-sn-glycerol; 1-(1-Alkenyl)-sn-glycero-3-phosphate; 2-Acyl-1-(1-alkenyl)-sn-glycero-3-phosphate; Seminolipid; Galactosyl-1-alkyl-2-acylglycerol

## Related pathways
* Glycerophospholipid metabolism
